IMP biosynthesis via salvage pathway in Caproicibacter fermentans

Class: Purine metabolism. Proteins placed by automatic annotation (unreviewed entries).

Sub-pathway: IMP from hypoxanthine
Step 1 of 1: hypoxanthine phosphoribosyltransferase (EC 2.4.2.8). Genes: hpt (CAFE_36000, A0A6N8I469)
  GMP + diphosphate = guanine + 5-phospho-alpha-D-ribose 1-diphosphate [RHEA:25424]
  IMP + diphosphate = hypoxanthine + 5-phospho-alpha-D-ribose 1-diphosphate [RHEA:17973]
